Organism: Chlamydomonas reinhardtii
Source: MapMan bin assignment (PLAZA 5.0)

Genes assigned to this bin (1):
- CHLRE_01g055416v5 (U5 snRNP protein, DIM1 family)

MapMan bin: RNA processing > pre-mRNA splicing > U2-type-intron-specific major spliceosome > U5 small nuclear ribonucleoprotein particle (snRNP) > protein factor (U5-15kDa/YLS8)
Identifier: 16.2.1.4.1
Parent bin: RNA processing > pre-mRNA splicing > U2-type-intron-specific major spliceosome > U5 small nuclear ribonucleoprotein particle (snRNP)
